LPS core biosynthesis in Thiothrix nivea DSM 5205

Class: Bacterial outer membrane biogenesis. Proteins placed by automatic annotation (unreviewed entries).

Member: D-glycero-beta-D-manno-heptose-7-phosphate kinase (EC 2.7.1.167); D-glycero-beta-D-manno-heptose 1-phosphate adenylyltransferase (EC 2.7.7.70). Genes: hldE (Thini_3869, A0A656HM39)
  D-glycero-beta-D-manno-heptose 7-phosphate + ATP = D-glycero-beta-D-manno-heptose 1,7-bisphosphate + ADP + H(+) [RHEA:27473]
  D-glycero-beta-D-manno-heptose 1-phosphate + ATP + H(+) = ADP-D-glycero-beta-D-manno-heptose + diphosphate [RHEA:27465]
Member: lipid IVA 3-deoxy-D-manno-octulosonic acid transferase (EC 2.4.99.12). Genes: Thini_3873 (A0A656HJ24)
  lipid IVA (E. coli) + CMP-3-deoxy-beta-D-manno-octulosonate = alpha-Kdo-(2->6)-lipid IVA (E. coli) + CMP + H(+) [RHEA:28066]
